A KEGG organism pathway
Organism: Oligella urethralis (Prokaryotes > Bacteria > Betaproteobacteria > Oligella)
Genes are placed on KEGG's reference pathway by orthology. The organism may not use every step.

Reaction sequence 1:
1. L-Glutamate => L-Glutamyl 5-phosphate. ATP + L-Glutamate <=> ADP + L-Glutamyl 5-phosphate (R00239, EC 2.7.2.11). Catalysed by glutamate 5-kinase: CEQ07_00935.
2. L-Glutamyl 5-phosphate => L-Glutamate 5-semialdehyde. L-Glutamate 5-semialdehyde + Orthophosphate + NADP+ <=> L-Glutamyl 5-phosphate + NADPH + H+ (R03313, EC 1.2.1.41). Catalysed by glutamate-5-semialdehyde dehydrogenase: CEQ07_07040.
3. L-Glutamate 5-semialdehyde <=> (S)-1-Pyrroline-5-carboxylate. L-Glutamate 5-semialdehyde <=> (S)-1-Pyrroline-5-carboxylate + H2O (R03314). Non-enzymatic.
4. (S)-1-Pyrroline-5-carboxylate <=> L-Proline. L-Proline + NADP+ <=> (S)-1-Pyrroline-5-carboxylate + NADPH + H+ (R01251, EC 1.5.1.2). Catalysed by pyrroline-5-carboxylate reductase: CEQ07_06075.

Reaction sequence 2:
1. L-Proline => (S)-1-Pyrroline-5-carboxylate. L-Proline + Quinone <=> (S)-1-Pyrroline-5-carboxylate + Hydroquinone (R01253, EC 1.5.5.2). Catalysed by RHH-type transcriptional regulator, proline utilization regulon repressor / proline dehydrogenase / delta 1-pyrroline-5-carboxylate dehydrogenase: putA (CEQ07_10650).
2. (S)-1-Pyrroline-5-carboxylate <=> L-Glutamate 5-semialdehyde. L-Glutamate 5-semialdehyde <=> (S)-1-Pyrroline-5-carboxylate + H2O (R03314). Non-enzymatic.
3. L-Glutamate 5-semialdehyde => L-Glutamate. L-Glutamate 5-semialdehyde + NADP+ + H2O <=> L-Glutamate + NADPH + H+ (R13148, EC 1.2.1.88). Catalysed by RHH-type transcriptional regulator, proline utilization regulon repressor / proline dehydrogenase / delta 1-pyrroline-5-carboxylate dehydrogenase: putA.

Further reactions:
* L-Arginine => Agmatine. L-Arginine <=> Agmatine + CO2 (R00566, EC 4.1.1.19). Catalysed by arginine decarboxylase: CEQ07_00870.
* (S)-1-Pyrroline-5-carboxylate <=> L-Proline. L-Proline + NAD+ <=> (S)-1-Pyrroline-5-carboxylate + NADH + H+ (R01248, EC 1.5.1.2). Catalysed by pyrroline-5-carboxylate reductase: CEQ07_06075.
* Creatinine => N-Methylhydantoin. Creatinine + H2O <=> N-Methylhydantoin + Ammonia (R02922, EC 3.5.4.21). Catalysed by cytosine/creatinine deaminase: CEQ07_02320.
* L-Glutamate 5-semialdehyde => L-Glutamate. L-Glutamate 5-semialdehyde + NAD+ + H2O <=> L-Glutamate + NADH + H+ (R00245, EC 1.2.1.88). Catalysed by RHH-type transcriptional regulator, proline utilization regulon repressor / proline dehydrogenase / delta 1-pyrroline-5-carboxylate dehydrogenase: putA.
* (S)-1-Pyrroline-5-carboxylate => L-Glutamate. (S)-1-Pyrroline-5-carboxylate + NAD+ + 2 H2O <=> L-Glutamate + NADH + H+ (R00707, EC 1.2.1.88). Catalysed by RHH-type transcriptional regulator, proline utilization regulon repressor / proline dehydrogenase / delta 1-pyrroline-5-carboxylate dehydrogenase: putA.
* L-1-Pyrroline-3-hydroxy-5-carboxylate => Hydroxyproline. Hydroxyproline + NAD+ <=> L-1-Pyrroline-3-hydroxy-5-carboxylate + NADH + H+ (R03291, EC 1.5.1.2). Catalysed by pyrroline-5-carboxylate reductase: CEQ07_06075.
* L-1-Pyrroline-3-hydroxy-5-carboxylate => Hydroxyproline. Hydroxyproline + NADP+ <=> L-1-Pyrroline-3-hydroxy-5-carboxylate + NADPH + H+ (R03293, EC 1.5.1.2). Catalysed by pyrroline-5-carboxylate reductase: CEQ07_06075.
* L-4-Hydroxyglutamate semialdehyde => L-erythro-4-Hydroxyglutamate. L-erythro-4-Hydroxyglutamate + NADH + H+ <=> L-4-Hydroxyglutamate semialdehyde + NAD+ + H2O (R05051, EC 1.2.1.88). Catalysed by RHH-type transcriptional regulator, proline utilization regulon repressor / proline dehydrogenase / delta 1-pyrroline-5-carboxylate dehydrogenase: putA.
* L-erythro-4-Hydroxyglutamate => (4R)-4-Hydroxy-2-oxoglutarate. D-Aspartate + (4R)-4-Hydroxy-2-oxoglutarate <=> Oxaloacetate + L-erythro-4-Hydroxyglutamate (R05053, EC 2.6.1.21). Catalysed by D-alanine transaminase: CEQ07_10165.
* L-1-Pyrroline-3-hydroxy-5-carboxylate => L-erythro-4-Hydroxyglutamate. L-1-Pyrroline-3-hydroxy-5-carboxylate + NAD+ + 2 H2O <=> L-erythro-4-Hydroxyglutamate + NADH + H+ (R04444, EC 1.2.1.88). Catalysed by RHH-type transcriptional regulator, proline utilization regulon repressor / proline dehydrogenase / delta 1-pyrroline-5-carboxylate dehydrogenase: putA.
* L-1-Pyrroline-3-hydroxy-5-carboxylate => L-erythro-4-Hydroxyglutamate. L-1-Pyrroline-3-hydroxy-5-carboxylate + NADP+ + 2 H2O <=> L-erythro-4-Hydroxyglutamate + NADPH + H+ (R04445, EC 1.2.1.88). Catalysed by RHH-type transcriptional regulator, proline utilization regulon repressor / proline dehydrogenase / delta 1-pyrroline-5-carboxylate dehydrogenase: putA.
* Peptide => L-Proline. Peptide + H2O <=> L-Proline + Peptide (R00135, EC 3.4.11.5). Catalysed by proline iminopeptidase: pip (CEQ07_00830).

Name of this pathway: Arginine and proline metabolism - Oligella urethralis
KEGG pathway our00330
Class: Metabolism > Amino acid metabolism

Modules complete in this genome:
* Proline biosynthesis, glutamate => proline (M00015)
* Proline degradation, proline => glutamate (M00970)
